IMP biosynthesis via de novo pathway in Paracoccus sigandri

Class: Purine metabolism. Proteins placed by automatic annotation (unreviewed entries).

Sub-pathway: IMP from 5-formamido-1-(5-phospho-D-ribosyl)imidazole-4-carboxamide
Step 1 of 1: IMP cyclohydrolase (EC 3.5.4.10); phosphoribosylaminoimidazolecarboxamide formyltransferase (EC 2.1.2.3). Genes: purH (D3P05_23395, A0A418ZRF9)
  IMP + H2O = 5-formamido-1-(5-phospho-D-ribosyl)imidazole-4-carboxamide [RHEA:18445]
  (6R)-10-formyltetrahydrofolate + 5-amino-1-(5-phospho-beta-D-ribosyl)imidazole-4-carboxamide = 5-formamido-1-(5-phospho-D-ribosyl)imidazole-4-carboxamide + (6S)-5,6,7,8-tetrahydrofolate [RHEA:22192]

Sub-pathway: N(1)-(5-phospho-D-ribosyl)glycinamide from 5-phospho-alpha-D-ribose 1-diphosphate
Step 1 of 2: amidophosphoribosyltransferase (EC 2.4.2.14). Genes: purF (D3P05_19870, A0A418ZXR5)
  5-phospho-beta-D-ribosylamine + L-glutamate + diphosphate = 5-phospho-alpha-D-ribose 1-diphosphate + L-glutamine + H2O [RHEA:14905]
Step 2 of 2: phosphoribosylamine--glycine ligase (EC 6.3.4.13). Genes: purD (D3P05_14315, A0A419A4R3)
  5-phospho-beta-D-ribosylamine + glycine + ATP = N(1)-(5-phospho-beta-D-ribosyl)glycinamide + ADP + phosphate + H(+) [RHEA:17453]

Sub-pathway: N(2)-formyl-N(1)-(5-phospho-D-ribosyl)glycinamide from N(1)-(5-phospho-D-ribosyl)glycinamide (10-formyl THF route)
Step 1 of 1: phosphoribosylglycinamide formyltransferase 1 (EC 2.1.2.2). Genes: purN (D3P05_19310, A0A418ZYM0)
  N(1)-(5-phospho-beta-D-ribosyl)glycinamide + (6R)-10-formyltetrahydrofolate = N(2)-formyl-N(1)-(5-phospho-beta-D-ribosyl)glycinamide + (6S)-5,6,7,8-tetrahydrofolate + H(+) [RHEA:15053]

Sub-pathway: 5-amino-1-(5-phospho-D-ribosyl)imidazole from N(2)-formyl-N(1)-(5-phospho-D-ribosyl)glycinamide
Step 1 of 2: phosphoribosylformylglycinamidine synthase (EC 6.3.5.3). Genes: purS (D3P05_20320, A0A418ZWT8), purL (D3P05_06665, A0A419A961)
  N(2)-formyl-N(1)-(5-phospho-beta-D-ribosyl)glycinamide + L-glutamine + ATP + H2O = 2-formamido-N(1)-(5-O-phospho-beta-D-ribosyl)acetamidine + L-glutamate + ADP + phosphate + H(+) [RHEA:17129]
Step 1 of 2: phosphoribosylformylglycinamidine synthase (EC 6.3.5.3); glutaminase (EC 3.5.1.2). Genes: purQ (D3P05_09235, A0A419A7R1)
  N(2)-formyl-N(1)-(5-phospho-beta-D-ribosyl)glycinamide + L-glutamine + ATP + H2O = 2-formamido-N(1)-(5-O-phospho-beta-D-ribosyl)acetamidine + L-glutamate + ADP + phosphate + H(+) [RHEA:17129]
  L-glutamine + H2O = L-glutamate + NH4(+) [RHEA:15889]
Step 2 of 2: phosphoribosylformylglycinamidine cyclo-ligase (EC 6.3.3.1). Genes: purM (D3P05_19315, A0A418ZYH7)
  2-formamido-N(1)-(5-O-phospho-beta-D-ribosyl)acetamidine + ATP = 5-amino-1-(5-phospho-beta-D-ribosyl)imidazole + ADP + phosphate + H(+) [RHEA:23032]

Sub-pathway: 5-amino-1-(5-phospho-D-ribosyl)imidazole-4-carboxylate from 5-amino-1-(5-phospho-D-ribosyl)imidazole (N5-CAIR route)
Step 1 of 2: 5-(carboxyamino)imidazole ribonucleotide synthase (EC 6.3.4.18). Genes: purK (D3P05_19860, A0A418ZXT0)
  5-amino-1-(5-phospho-beta-D-ribosyl)imidazole + hydrogencarbonate + ATP = 5-carboxyamino-1-(5-phospho-D-ribosyl)imidazole + ADP + phosphate + 2 H(+) [RHEA:19317]
Step 2 of 2: 5-(carboxyamino)imidazole ribonucleotide mutase (EC 5.4.99.18). Genes: purE (D3P05_19855, A0A418ZXU0)
  5-carboxyamino-1-(5-phospho-D-ribosyl)imidazole + H(+) = 5-amino-1-(5-phospho-D-ribosyl)imidazole-4-carboxylate [RHEA:13193]

Sub-pathway: 5-amino-1-(5-phospho-D-ribosyl)imidazole-4-carboxamide from 5-amino-1-(5-phospho-D-ribosyl)imidazole-4-carboxylate
Step 1 of 2: phosphoribosylaminoimidazolesuccinocarboxamide synthase (EC 6.3.2.6). Genes: purC (D3P05_20325, A0A418ZWW0)
  5-amino-1-(5-phospho-D-ribosyl)imidazole-4-carboxylate + L-aspartate + ATP = (2S)-2-[5-amino-1-(5-phospho-beta-D-ribosyl)imidazole-4-carboxamido]succinate + ADP + phosphate + 2 H(+) [RHEA:22628]
Step 2 of 2: adenylosuccinate lyase (EC 4.3.2.2). Genes: D3P05_03895 (A0A419AAM7)
  N(6)-(1,2-dicarboxyethyl)-AMP = fumarate + AMP [RHEA:16853]
  (2S)-2-[5-amino-1-(5-phospho-beta-D-ribosyl)imidazole-4-carboxamido]succinate = 5-amino-1-(5-phospho-beta-D-ribosyl)imidazole-4-carboxamide + fumarate [RHEA:23920]

Sub-pathway: formate from 10-formyl-5,6,7,8-tetrahydrofolate
Step 1 of 1: formyltetrahydrofolate deformylase (EC 3.5.1.10). Genes: purU (D3P05_05055, A0A419AA45), purU (D3P05_02230, A0A419ABH9)
  (6R)-10-formyltetrahydrofolate + H2O = (6S)-5,6,7,8-tetrahydrofolate + formate + H(+) [RHEA:19833]
